Pathway: Bacterial chemotaxis - Anaerocolumna chitinilytica
KEGG pathway acht02030
Organism: Anaerocolumna chitinilytica (Prokaryotes > Bacteria > Clostridia > Anaerocolumna)
Projected from a reference pathway through KEGG orthologs, so not all of it need apply to this organism.
Class: Cellular Processes > Cell motility

Interactions and regulation (reference wiring, genes placed by orthology)
  cheA_1/cheA_2 activates cheY_1 group (cheY_1, cheY_2, bsdcttw_05780 [cheY], bsdcttw_31950 [cheY]), cheB2/cheB and chev by phosphorylation.
  cheB2/cheB activates and inhibits bsdcttw_00840 [mcp] group (bsdcttw_00840 [mcp], bsdcttw_04080 [mcp], bsdcttw_04390 [mcp], bsdcttw_05800 [mcp], bsdcttw_08590 [mcp], bsdcttw_13070 [mcp], bsdcttw_14090 [mcp], bsdcttw_16130 [mcp], bsdcttw_17620 [mcp], bsdcttw_23550 [mcp], bsdcttw_24160 [mcp], bsdcttw_24710 [mcp], bsdcttw_27630 [mcp], bsdcttw_28800 [mcp], bsdcttw_33960 [mcp], bsdcttw_34170 [mcp], bsdcttw_34690 [mcp], bsdcttw_37320 [mcp], bsdcttw_39200 [mcp], bsdcttw_40020 [mcp], bsdcttw_47410 [mcp]) by demethylation.
  bsdcttw_00840 [mcp] group activates the complex of cheW-2/cheW/bsdcttw_31830 [cheW] + cheA_1/cheA_2.
  cheY_1 group acts indirectly on the complex of cheD_2 + bsdcttw_31970 [fliM] + fliG.
  cheY_1 group dissociates from cheC.
  cheC binds cheD_1.
  cheD_1 activates bsdcttw_00840 [mcp] group.
  The complex of cheD_2 + bsdcttw_31970 [fliM] + fliG acts indirectly on the complex of motA/bsdcttw_12200 [motA] + motB/bsdcttw_12210 [motB].
  cheR_1/cheR_2 activates and inhibits bsdcttw_00840 [mcp] group by methylation.
  bsdcttw_07410 [cheX]/bsdcttw_20270 [cheX] inhibits cheY_1 group by dephosphorylation.
  cheD_2 inhibits cheY_1 group by dephosphorylation.
  D-Ribose activates rbsB/bsdcttw_24060 [rbsB]/bsdcttw_33850 [rbsB].

Genes
  bsdcttw_00840: methyl-accepting chemotaxis protein [K03406]
  bsdcttw_04080: hypothetical protein [K03406]
  bsdcttw_04390: methyl-accepting chemotaxis protein [K03406]
  bsdcttw_05800: methyl-accepting chemotaxis protein [K03406]
  bsdcttw_08590: chemotaxis protein [K03406]
  bsdcttw_13070: chemotaxis protein [K03406]
  bsdcttw_14090: methyl-accepting chemotaxis protein [K03406]
  bsdcttw_16130: methyl-accepting chemotaxis protein [K03406]
  bsdcttw_17620: methyl-accepting chemotaxis protein [K03406]
  bsdcttw_23550: methyl-accepting chemotaxis protein [K03406]
  bsdcttw_24160: hypothetical protein [K03406]
  bsdcttw_24710: methyl-accepting chemotaxis protein [K03406]
  bsdcttw_27630: methyl-accepting chemotaxis protein [K03406]
  bsdcttw_28800: hypothetical protein [K03406]
  bsdcttw_33960: methyl-accepting chemotaxis protein [K03406]
  bsdcttw_34170: methyl-accepting chemotaxis protein [K03406]
  bsdcttw_34690: methyl-accepting chemotaxis protein [K03406]
  bsdcttw_37320: hypothetical protein [K03406]
  bsdcttw_39200: methyl-accepting chemotaxis protein [K03406]
  bsdcttw_40020: methyl-accepting chemotaxis protein [K03406]
  bsdcttw_47410: hypothetical protein [K03406]
  bsdcttw_24060: hypothetical protein [K10439]
  bsdcttw_33850: hypothetical protein [K10439]
  rbsB (bsdcttw_37580): sugar ABC transporter substrate-binding protein [K10439]
  cheA_1 (bsdcttw_05760): chemotaxis protein CheA [K03407; EC 2.7.13.3]
  cheA_2 (bsdcttw_31840): chemotaxis protein CheA [K03407; EC 2.7.13.3]
  cheW-2 (bsdcttw_03810): chemotaxis protein CheW [K03408]
  cheW (bsdcttw_05790): chemotaxis protein CheW [K03408]
  bsdcttw_31830: chemotaxis protein CheW [K03408]
  cheY_1 (bsdcttw_05750): response regulator [K03413]
  bsdcttw_05780: response regulator [K03413]
  bsdcttw_31950: response regulator [K03413]
  cheY_2 (bsdcttw_32700): response regulator [K03413]
  cheC (bsdcttw_31820): chemotaxis protein CheC [K03410]
  bsdcttw_07410: chemotaxis protein CheX [K03409]
  bsdcttw_20270: chemotaxis protein CheX [K03409]
  cheB2 (bsdcttw_05820): chemotaxis response regulator protein-glutamate methylesterase of group 2 operon [K03412; EC 3.1.1.61, 3.5.1.44]
  cheB (bsdcttw_31850): chemotaxis response regulator protein-glutamate methylesterase [K03412; EC 3.1.1.61, 3.5.1.44]
  chev (bsdcttw_33690): chemotaxis protein CheV [K03415]
  cheD_1 (bsdcttw_31810): putative chemoreceptor glutamine deamidase CheD [K03411; EC 3.5.1.44]
  cheR_1 (bsdcttw_05810): chemotaxis protein CheR [K00575; EC 2.1.1.80]
  cheR_2 (bsdcttw_28570): chemotaxis protein CheR [K00575; EC 2.1.1.80]
  fliG (bsdcttw_32080): flagellar motor switch protein FliG [K02410]
  bsdcttw_31970: flagellar motor switch protein FliM [K02416]
  cheD_2 (bsdcttw_31960): flagellar motor switch phosphatase FliY [K02417]
  motA (bsdcttw_01400): motility protein A [K02556]
  bsdcttw_12200: motility protein A [K02556]
  motB (bsdcttw_01410): chemotaxis protein MotA [K02557]
  bsdcttw_12210: chemotaxis protein MotB [K02557]
